# Coenzyme metabolism > pyridoxalphosphate biosynthesis > pyridoxal 5'-phosphate synthase complex > synthase component

Organism: Spirodela polyrhiza
Source: MapMan bin assignment (MapMan store resource 545)

Genes assigned to this bin (1):
- spipo23g0001300

Identifier: 7.7.1.1
Parent bin: Coenzyme metabolism > pyridoxalphosphate biosynthesis > pyridoxal 5'-phosphate synthase complex
